Heme biosynthesis in Plesiomonas shigelloides MS-17-188

Genome GCF_003019855.1 (Gammaproteobacteria); 11 of 14 orthologous groups present.

- GlnS, Glutamyl-tRNA synthetase (COG0008; EC 6.1.1.17): C7R88_RS07210 (WP_010863473.1, 469 aa), C7R88_RS08560 (WP_106911378.1, 295 aa), C7R88_RS15315 (WP_106911970.1, 553 aa)
- HemA, Glutamyl-tRNA reductase (COG0373; EC 1.2.1.70): C7R88_RS05705 (WP_010862055.1, 417 aa)
- HemL, Glutamate-1-semialdehyde aminotransferase (COG0001; EC 5.4.3.8): C7R88_RS08515 (WP_106911371.1, 428 aa)
- HemB, Delta-aminolevulinic acid dehydratase (porphobilinogen synthase) (COG0113; EC 4.2.1.24): C7R88_RS11055 (WP_010863056.1, 338 aa)
- HemC, Porphobilinogen deaminase (COG0181; EC 2.5.1.61): C7R88_RS11325 (WP_106911621.1, 312 aa)
- HemD, Uroporphyrinogen-III synthase (COG1587; EC 4.2.1.75): C7R88_RS11320 (WP_106911620.1, 247 aa)
- HemE, Uroporphyrinogen-III decarboxylase (COG0407; EC 4.1.1.37): C7R88_RS12230 (WP_106911712.1, 355 aa)
- HemN, Coproporphyrinogen III oxidase, SAM-dependent (COG0635; EC 1.3.98.3): C7R88_RS04300 (WP_106910929.1, 450 aa), C7R88_RS11485 (WP_106911638.1, 462 aa), C7R88_RS13720 (WP_106911843.1, 380 aa)
- FldA, Protoporphyrinogen IX dehydrogenase (menaquionone) (COG0716; EC 1.3.5.3): C7R88_RS10790 (WP_039046356.1, 148 aa), C7R88_RS13065 (WP_106911788.1, 176 aa), C7R88_RS14395 (WP_010864410.1, 148 aa), C7R88_RS15330 (WP_010864246.1, 175 aa)
- HemH, Protoheme ferro-lyase (ferrochelatase) (COG0276; EC 4.99.1.1): C7R88_RS00320 (WP_106910450.1, 327 aa)
- CysG2, Siroheme synthase (precorrin-2 oxidase/ferrochelatase domain) (COG1648; EC 1.3.1.76): C7R88_RS12595 (WP_106911743.1, 473 aa)
Not found in this genome: HemF (COG0408), HemY (COG1232), HemJ (COG1981)
